L-arginine biosynthesis in Aspergillus mulundensis

Class: Amino-acid biosynthesis. Proteins placed by automatic annotation (unreviewed entries).

Sub-pathway: L-arginine from L-ornithine and carbamoyl phosphate
Step 3 of 3: argininosuccinate lyase (EC 4.3.2.1). Genes: DSM5745_03239 (A0A3D8SJU5)
  2-(N(omega)-L-arginino)succinate = fumarate + L-arginine [RHEA:24020]

Sub-pathway: N(2)-acetyl-L-ornithine from L-glutamate
Step 1 of 4: amino-acid N-acetyltransferase (EC 2.3.1.1). Genes: DSM5745_02606 (A0A3D8SXD8)
  L-glutamate + acetyl-CoA = N-acetyl-L-glutamate + CoA + H(+) [RHEA:24292]
Step 1 of 4: amino-acid N-acetyltransferase (EC 2.3.1.1); glutamate N-acetyltransferase (EC 2.3.1.35). Genes: DSM5745_07027 (A0A3D8RJZ5)
  L-glutamate + acetyl-CoA = N-acetyl-L-glutamate + CoA + H(+) [RHEA:24292]
  N(2)-acetyl-L-ornithine + L-glutamate = N-acetyl-L-glutamate + L-ornithine [RHEA:15349]

Not placed at a step:
Other members. Genes: DSM5745_07715 (A0A3D8REP7), DSM5745_06525 (A0A3D8RR27), DSM5745_04751 (A0A3D8S5A4)
